CTP biosynthesis via de novo pathway in Caldicellulosiruptor acetigenus I77R1B

Class: Pyrimidine metabolism. Proteins placed by automatic annotation (unreviewed entries).

Sub-pathway: UDP from UMP (UMPK route)
Step 1 of 1: UMP kinase (EC 2.7.4.22). Genes: pyrH (Calkr_0858, E4S4E4)
  UMP + ATP = UDP + ADP [RHEA:24400]

Sub-pathway: CTP from UDP
Step 2 of 2: CTP synthase (glutamine hydrolyzing) (EC 6.3.4.2). Genes: pyrG (Calkr_2462, E4S7Z7)
  UTP + L-glutamine + ATP + H2O = CTP + L-glutamate + ADP + phosphate + 2 H(+) [RHEA:26426]
  L-glutamine + H2O = L-glutamate + NH4(+) [RHEA:15889]
  UTP + NH4(+) + ATP = CTP + ADP + phosphate + 2 H(+) [RHEA:16597]
